Organism: Nocardioides baekrokdamisoli. Proteins placed by automatic annotation (unreviewed entries).

Member: L-histidine N(alpha)-methyltransferase (EC 2.1.1.44). Genes: egtD (Back2_08840, A0A3G9ICE0)
  L-histidine + 3 S-adenosyl-L-methionine = hercynine + 3 S-adenosyl-L-homocysteine + 3 H(+) [RHEA:38471]

Pathway: ergothioneine biosynthesis (amino-acid biosynthesis) in Nocardioides baekrokdamisoli.
